One subsystem of Gut microbiome atlas model msp_1108, a genome-scale metabolic model of unclassified Bacteroidales (metagenomic species pangenome msp_1108): 3 reactions.
The model file names no subsystems; reactions are grouped by the subsystem or pathway that their identifiers have in BiGG, VMH, KEGG or MetaCyc, so a group may be only a fragment of its pathway.

- O2 + Catechol -> H+ + 2-Hydroxymuconic semialdehyde in the cytosol. Catechol:oxygen 2,3-oxidoreductase(decyclizing) (EC 1.13.11.2), no gene assigned.
- H2O + 2-Hydroxymuconic semialdehyde -> Formate + H+ + Oxopent-4-enoate in the cytosol. 2-hydroxymuconic semi-aldehyde (EC 3.7.1.9), no gene assigned.
- H+ + 4-Carboxymuconolactone <-> CO2 + 3-oxoadipate-enol-lactone in the cytosol. 4-Carboxymuconolactone carboxy-lyase (EC 4.1.1.44), no gene assigned.

Subsystem: Benzoate degradation